EMBL GEMs Actinomyces liubingyangii VUL4 1: Galactose metabolism
Organism: Actinomyces liubingyangii VUL4 1
3 reactions and 2 genes.
The model file names no subsystems; reactions are grouped by the subsystem or pathway that their identifiers have in BiGG, VMH, KEGG or MetaCyc, so a group may be only a fragment of its pathway.

1. Galactose 1 phosphate uridylyltransferase (GALT), EC 2.7.7.64
   Alpha-D-Galactose 1-phosphate + H+ + UTP ⇌ Diphosphate + UDPgalactose  (cytosol)
   Genes: WP_073709707.1 or WP_073709782.1

2. Beta-glucuronidase (tryptophanyl) (GLCAASE3)
   H2O + Tryptophanyl-beta-D-glucuronide → D-Glucuronate + H+ + L-Tryptophan  (cytosol)

3. Glucuronosyltransferase (tryptophanyl) (GLCURT)
   L-Tryptophan + UDP-D-glucuronate ⇌ UDP + Tryptophanyl-beta-D-glucuronide  (cytosol)